Organism: Candidatus Vecturithrix granuli. Proteins placed by automatic annotation (unreviewed entries).

Sub-pathway: 5-amino-1-(5-phospho-D-ribosyl)imidazole-4-carboxamide from 5-amino-1-(5-phospho-D-ribosyl)imidazole-4-carboxylate
Step 2 of 2: adenylosuccinate lyase (EC 4.3.2.2). Genes: U27_05258 (A0A081C130)
  N(6)-(1,2-dicarboxyethyl)-AMP = fumarate + AMP [RHEA:16853]
  (2S)-2-[5-amino-1-(5-phospho-beta-D-ribosyl)imidazole-4-carboxamido]succinate = 5-amino-1-(5-phospho-beta-D-ribosyl)imidazole-4-carboxamide + fumarate [RHEA:23920]

Sub-pathway: IMP from 5-formamido-1-(5-phospho-D-ribosyl)imidazole-4-carboxamide
Step 1 of 1: IMP cyclohydrolase (EC 3.5.4.10); phosphoribosylaminoimidazolecarboxamide formyltransferase (EC 2.1.2.3). Genes: purH (U27_07053, A0A081C660)
  IMP + H2O = 5-formamido-1-(5-phospho-D-ribosyl)imidazole-4-carboxamide [RHEA:18445]
  (6R)-10-formyltetrahydrofolate + 5-amino-1-(5-phospho-beta-D-ribosyl)imidazole-4-carboxamide = 5-formamido-1-(5-phospho-D-ribosyl)imidazole-4-carboxamide + (6S)-5,6,7,8-tetrahydrofolate [RHEA:22192]

Not placed at a step:
Other members. Genes: U27_01985 (A0A0S6W9M2)

Pathway: IMP biosynthesis via de novo pathway (purine metabolism) in Candidatus Vecturithrix granuli.
